Chorismate biosynthesis in Vibrio ordalii FS-238

Class: Metabolic intermediate biosynthesis. Proteins placed by automatic annotation (unreviewed entries).

Sub-pathway: chorismate from D-erythrose 4-phosphate and phosphoenolpyruvate
Step 1 of 7: 3-deoxy-7-phosphoheptulonate synthase (EC 2.5.1.54). Genes: A1QS_06460 (A0A853QYC2), A1QS_02515 (A0A853R4T6), A1QS_15505 (A0A853R6P4), A1QS_12480 (A0A853R960)
  D-erythrose 4-phosphate + phosphoenolpyruvate + H2O = 7-phospho-2-dehydro-3-deoxy-D-arabino-heptonate + phosphate [RHEA:14717]
Step 2 of 7: 3-dehydroquinate synthase (EC 4.2.3.4). Genes: aroB (A1QS_01360, A0A853R9T5)
  7-phospho-2-dehydro-3-deoxy-D-arabino-heptonate = 3-dehydroquinate + phosphate [RHEA:21968]
Step 3 of 7: 3-dehydroquinate dehydratase (EC 4.2.1.10). Genes: aroQ (A1QS_06735, A0A853R3M6)
  3-dehydroquinate = 3-dehydroshikimate + H2O [RHEA:21096]
Step 4 of 7: shikimate dehydrogenase (NADP(+)) (EC 1.1.1.25). Genes: aroE (A1QS_01785, A0A853R5W6)
  shikimate + NADP(+) = 3-dehydroshikimate + NADPH + H(+) [RHEA:17737]
Step 5 of 7: shikimate kinase (EC 2.7.1.71). Genes: aroK (A1QS_01365, A0A853R6I5)
  shikimate + ATP = 3-phosphoshikimate + ADP + H(+) [RHEA:13121]
Step 6 of 7: 3-phosphoshikimate 1-carboxyvinyltransferase (EC 2.5.1.19). Genes: aroA (A1QS_03890, A0A853R3B5)
  3-phosphoshikimate + phosphoenolpyruvate = 5-O-(1-carboxyvinyl)-3-phosphoshikimate + phosphate [RHEA:21256]
Step 7 of 7: chorismate synthase (EC 4.2.3.5). Genes: aroC (A1QS_01250, A0A853R0L9)
  5-O-(1-carboxyvinyl)-3-phosphoshikimate = chorismate + phosphate [RHEA:21020]
